L-threonine biosynthesis in Azospirillum oryzae

Class: Amino-acid biosynthesis. Proteins placed by automatic annotation (unreviewed entries).

Sub-pathway: L-threonine from L-aspartate
Step 1 of 5: aspartate kinase (EC 2.7.2.4). Genes: HUE56_09825 (A0A1X7G493)
  L-aspartate + ATP = 4-phospho-L-aspartate + ADP [RHEA:23776]
Step 2 of 5: aspartate-semialdehyde dehydrogenase (EC 1.2.1.11). Genes: asd (HUE56_17440, A0A6N1AKI5), asd (HUE56_12620, A0A6N1ALZ5)
  L-aspartate 4-semialdehyde + phosphate + NADP(+) = 4-phospho-L-aspartate + NADPH + H(+) [RHEA:24284]
Step 4 of 5: homoserine kinase (EC 2.7.1.39). Genes: thrB (HUE56_16855, A0A6N1AK66)
  L-homoserine + ATP = O-phospho-L-homoserine + ADP + H(+) [RHEA:13985]
Step 5 of 5: threonine synthase (EC 4.2.3.1). Genes: HUE56_19460 (A0A6N1AMW6)
  O-phospho-L-homoserine + H2O = L-threonine + phosphate [RHEA:10840]

Not placed at a step:
Other members. Genes: HUE56_18755 (A0A6N1AL52)
